Organism: Chenopodium quinoa
Source: MapMan bin assignment (PLAZA 5.0)

Genes assigned to this bin (2):
- AUR62015228
- LOC110702072 (uncharacterized LOC110702072)

MapMan bin: Vesicle trafficking > post-Golgi trafficking > vesicle tethering > RAB-GTPase guanyl-nucleotide exchange > RAB-H1 GTPase nucleotide exchange factor (LOT)
Identifier: 22.3.4.3.1
Parent bin: Vesicle trafficking > post-Golgi trafficking > vesicle tethering > RAB-GTPase guanyl-nucleotide exchange
